Pyrimidine metabolism in Legionella nautarum ATCC 49506
Subsystem of EMBL GEMs Legionella nautarum ATCC 49506, a genome-scale metabolic model of Legionella nautarum ATCC 49506. It holds 3 reactions and 3 genes.
The model file names no subsystems; reactions are grouped by the subsystem or pathway that their identifiers have in BiGG, VMH, KEGG or MetaCyc, so a group may be only a fragment of its pathway.

1. DCTP deaminase (DCTPD2), EC 3.5.4.13
   CTP + H+ + H2O => Ammonium + UTP  (cytosol)
   Genes: WP_058503665.1

2. Nucleoside-triphosphatase (UTP) (NTP7), EC 3.6.1.5
   H2O + UTP => H+ + Phosphate + UDP  (cytosol)
   Genes: WP_058504037.1

3. Uridine kinase (ITP:Uridine) (URIK3), EC 2.7.1.48
   ITP + Uridine => H+ + IDP + UMP  (cytosol)
   Genes: WP_058505457.1